# Glycerolipid metabolism - Pseudotamlana carrageenivorans
KEGG pathway taj00561
Organism: Pseudotamlana carrageenivorans (Prokaryotes > Bacteria > Bacteroidota > Pseudotamlana)
Derived from the reference map by orthology, which does not show that the pathway is active here.
Class: Metabolism > Lipid metabolism

[Reactions]
  1-Acyl-sn-glycerol 3-phosphate => Phosphatidate. Phosphatidate + CoA <=> 1-Acyl-sn-glycerol 3-phosphate + Acyl-CoA (R02241, EC 2.3.1.51). Catalysed by 1-acyl-sn-glycerol-3-phosphate acyltransferase: C1A40_05970, C1A40_06085.
  1,2-Diacyl-sn-glycerol => Phosphatidate. ATP + 1,2-Diacyl-sn-glycerol <=> ADP + Phosphatidate (R02240, EC 2.7.1.107). Catalysed by diacylglycerol kinase (ATP): C1A40_17135.
  D-Glyceraldehyde <=> D-Glycerate. D-Glyceraldehyde + NAD+ + H2O <=> D-Glycerate + NADH + H+ (R01752, EC 1.2.1.3). Catalysed by aldehyde dehydrogenase (NAD+): C1A40_11625.
  D-Glycerate => 2-Phospho-D-glycerate. D-Glycerate + ATP <=> 2-Phospho-D-glycerate + ADP (R08572, EC 2.7.1.165). Catalysed by glycerate 2-kinase: C1A40_09190.
